Thymidylate biosynthesis in Synechocystis PCC 6803

Genome GCF_000009725.1 (Cyanobacteriota); 3 of 7 orthologous groups present.

- Dcd, dCTP deaminase (COG0717; EC 3.5.4.13): SGL_RS10020 (WP_010872774.1, 193 aa)
- ThyX, Thymidylate synthase, FAD-dependent (COG1351; EC 2.1.1.148): SGL_RS04435 (WP_010871702.1, 215 aa)
- Tmk, Thymidylate kinase (COG0125; EC 2.7.4.9): SGL_RS12945 (WP_020862197.1, 212 aa)
Not found in this genome: NrdD (COG1328), Dut (COG0756), Dut2 (COG4508), ThyA (COG0207)
